Organism: Oryza sativa Kitaake
Source: MapMan bin assignment (PLAZA 5.0)

Genes assigned to this bin (9):
OsKitaake01g142100, OsKitaake01g315400, OsKitaake01g390900, OsKitaake05g190800, OsKitaake05g234800, OsKitaake08g174600, OsKitaake09g113400, OsKitaake11g154800, OsKitaake12g166200

MapMan bin: Redox homeostasis > controlled reactive oxygen generation > NADPH-oxidase (Rboh)
Identifier: 10.1.1
Parent bin: Redox homeostasis > controlled reactive oxygen generation
